Organism: Rattus norvegicus (translated from human by orthology)
Evidence: text mining, prediction, high-throughput screens or automatic expansion of pathway diagrams; not curated as such by hand

Text-mined or predicted regulation:
1. E2f4 regulates transcription of [this gene product] [HTRIdb, PAZAR, DoRothEA confidence D; PMID 17531812]
2. Transcription factors without a cited paper, each regulates transcription of [this gene product]: A0A8I5ZMQ8 [ENCODE-proximal, HOCOMOCO, JASPAR, PAZAR, DoRothEA confidence C]; A6IXY6 [ENCODE-proximal, ReMap, DoRothEA confidence D]; Arid3a, Gata6, Sox6, Zeb2 [ReMap, DoRothEA confidence D]; Egr1, Ets1, Fos, Foxa1, Foxp1, Gata2, Gata3, Hnf4a, Tfap2c [PAZAR, DoRothEA confidence D]; Rad21 [ENCODE-proximal]

Target: Hint3
Identifier: F1M9G8